One subsystem of Path2Models BMID000000141291, a genome-scale metabolic model of Canis familiaris: 1 reaction and 3 genes.
The model assigns no subsystems; reactions are grouped by the KEGG pathway of their KEGG reaction, so a group may be only a fragment of its pathway. Arrows are two-way because the pipeline did not curate directions.

1. (S)-3-Hydroxybutanoyl-CoA hydro-lyase, EC 4.2.1.-, 4.2.1.116, 4.2.1.17, 4.2.1.55
   H2O + crotonoyl-CoA(4-) ⇌ (S)-3-hydroxybutanoyl-CoA(4-)  (intracellular)
   Genes: HADHA or ECHS1 or EHHADH
   KEGG R03026

Genes: HADHA, ECHS1, EHHADH

Subsystem: Aminobenzoate degradation